Pentose phosphate pathway in Lelliottia amnigena
Subsystem of Lelliottia_amnigena_S47_bc47_testmultiplegenomes (TheMEMOLab/SalmonMicrobialGenomeAtlas_SMGA), a genome-scale metabolic model of Lelliottia amnigena. It holds 20 reactions and 23 genes.
The model file names no subsystems; reactions are grouped by the subsystem or pathway that their identifiers have in BiGG, VMH, KEGG or MetaCyc, so a group may be only a fragment of its pathway.

- ATP + D-Ribose => H+ + ADP + Alpha-D-Ribose 5-phosphate in the cytosol. ATP D ribose 5 phosphotransferase (EC 2.7.1.15), encoded by Lelliottia_amnigena_S47_bc47__testmultiplegenomes.RAST.CDS.3933.
- ATP + Alpha-D-Ribose 5-phosphate <=> H+ + AMP + 5-Phospho-alpha-D-ribose 1-diphosphate in the cytosol. ATP D ribose 5 phosphate diphosphotransferase (EC 2.7.6.1), encoded by Lelliottia_amnigena_S47_bc47__testmultiplegenomes.RAST.CDS.956.
- Alpha-D-Ribose 5-phosphate <=> D-Ribulose 5-phosphate in the cytosol. D ribose 5 phosphate aldose ketose isomerase (EC 5.3.1.6), encoded by Lelliottia_amnigena_S47_bc47__testmultiplegenomes.RAST.CDS.4856.
- D-Ribulose 5-phosphate <=> D-Xylulose 5-phosphate in the cytosol. D Ribulose 5 phosphate 3 epimerase (EC 5.1.3.1), encoded by Lelliottia_amnigena_S47_bc47__testmultiplegenomes.RAST.CDS.4327.
- Glyceraldehyde 3-phosphate + Sedoheptulose 7-phosphate <=> Alpha-D-Ribose 5-phosphate + D-Xylulose 5-phosphate in the cytosol. Sedoheptulose 7 phosphate D glyceraldehyde 3 phosphate glycolaldehyde transferase (EC 2.2.1.1), encoded by (Lelliottia_amnigena_S47_bc47__testmultiplegenomes.RAST.CDS.205 or Lelliottia_amnigena_S47_bc47__testmultiplegenomes.RAST.CDS.4848) or Lelliottia_amnigena_S47_bc47__testmultiplegenomes.RAST.CDS.309.
- Alpha-D-Ribose 5-phosphate => Alpha-D-Ribose 1-phosphate in the cytosol. D Ribose 1 5 phosphomutase (EC 5.4.2.2, 5.4.2.7), encoded by Lelliottia_amnigena_S47_bc47__testmultiplegenomes.RAST.CDS.3221 or Lelliottia_amnigena_S47_bc47__testmultiplegenomes.RAST.CDS.3220.
- ATP + 2-Dehydro-3-deoxy-D-gluconate => H+ + ADP + 2-Dehydro-3-deoxy-D-gluconate 6-phosphate in the cytosol. ATP 2 dehydro 3 deoxy D gluconate 6 phosphotransferase (EC 2.7.1.178, 2.7.1.45), encoded by Lelliottia_amnigena_S47_bc47__testmultiplegenomes.RAST.CDS.4183.
- 2-Dehydro-3-deoxy-D-gluconate 6-phosphate => Pyruvate + Glyceraldehyde 3-phosphate in the cytosol. 2 dehydro 3 deoxy D gluconate 6 phosphate D glyceraldehyde 3 phosphate lyase (EC 4.1.2.-, 4.1.2.14), encoded by Lelliottia_amnigena_S47_bc47__testmultiplegenomes.RAST.CDS.848.
- 2-Deoxy-D-ribose 5-phosphate <=> Acetaldehyde + Glyceraldehyde 3-phosphate in the cytosol. 2 deoxy D ribose 5 phosphate acetaldehyde lyase D glyceraldehyde 3 phosphate forming (EC 4.1.2.4), encoded by Lelliottia_amnigena_S47_bc47__testmultiplegenomes.RAST.CDS.3223.
- Glyceraldehyde 3-phosphate + Sedoheptulose 7-phosphate <=> D-Fructose 6-phosphate + D-Erythrose 4-phosphate in the cytosol. sedoheptulose 7 phosphate D glyceraldehyde 3 phosphate glyceronetransferase (EC 2.2.1.2), encoded by Lelliottia_amnigena_S47_bc47__testmultiplegenomes.RAST.CDS.206 or Lelliottia_amnigena_S47_bc47__testmultiplegenomes.RAST.CDS.3189.
- ATP + D-Gluconate => H+ + ADP + 6-Phospho-D-gluconate in the cytosol. ATP D Gluconate 6 phosphotransferase (EC 2.7.1.12), encoded by Lelliottia_amnigena_S47_bc47__testmultiplegenomes.RAST.CDS.4266.
- NADP+ + 6-Phospho-D-gluconate => CO2 + NADPH + D-Ribulose 5-phosphate in the cytosol. 6 phospho D gluconate NADP plus 2 oxidoreductase decarboxylating (EC 1.1.1.351, 1.1.1.44), encoded by Lelliottia_amnigena_S47_bc47__testmultiplegenomes.RAST.CDS.554 or Lelliottia_amnigena_S47_bc47__testmultiplegenomes.RAST.CDS.554.
- NADP+ + 6-Phospho-D-gluconate <=> NADPH + 6-Phospho-2-dehydro-D-gluconate in the cytosol. 6 phospho D gluconate NADP plus 2 oxidoreductase (EC 1.1.1.43), encoded by Lelliottia_amnigena_S47_bc47__testmultiplegenomes.RAST.CDS.3673.
- 6-Phospho-D-gluconate => H2O + 2-Dehydro-3-deoxy-D-gluconate 6-phosphate in the cytosol. 6 Phospho D gluconate hydro lyase2 dehydro 3 deoxy 6 phospho D gluconate forming (EC 4.2.1.12), encoded by Lelliottia_amnigena_S47_bc47__testmultiplegenomes.RAST.CDS.846 or Lelliottia_amnigena_S47_bc47__testmultiplegenomes.RAST.CDS.847.
- 6-Phospho-D-gluconate => H2O + 2-Dehydro-3-deoxy-D-galactonate 6-phosphate in the cytosol. 6 Phospho D gluconate hydro lyase2 dehydro 3 deoxy 6 phospho D gluconate forming (EC 4.2.1.12), encoded by Lelliottia_amnigena_S47_bc47__testmultiplegenomes.RAST.CDS.846 or Lelliottia_amnigena_S47_bc47__testmultiplegenomes.RAST.CDS.847.
- H2O + 6-phospho-D-glucono-1,5-lactone => H+ + 6-Phospho-D-gluconate in the cytosol. 6 Phospho D glucono 1 5 lactone lactonohydrolase (EC 3.1.1.31), encoded by Lelliottia_amnigena_S47_bc47__testmultiplegenomes.RAST.CDS.2457.
- 2-Deoxy-D-ribose 1-phosphate <=> 2-Deoxy-D-ribose 5-phosphate in the cytosol. 2 deoxy D ribose 1 phosphate 1 5 phosphomutase (EC 5.4.2.7), encoded by Lelliottia_amnigena_S47_bc47__testmultiplegenomes.RAST.CDS.3221 or Lelliottia_amnigena_S47_bc47__testmultiplegenomes.RAST.CDS.3220.
- H+ + ADP + 2-Deoxy-D-ribose 5-phosphate <=> ATP + Deoxyribose in the cytosol. R02750 (EC 2.7.1.15), encoded by Lelliottia_amnigena_S47_bc47__testmultiplegenomes.RAST.CDS.3933.
- ATP + D-Ribose 1,5-bisphosphate => H+ + ADP + 5-Phospho-alpha-D-ribose 1-diphosphate in the cytosol. ATP ribose 1 5 bisphosphate phosphotransferase (EC 2.7.4.23), encoded by Lelliottia_amnigena_S47_bc47__testmultiplegenomes.RAST.CDS.3515.
- ATP + glyc_R => H+ + ADP + D-Glycerate 2-phosphate in the cytosol. ATP R glycerate 2 phosphotransferase (EC 2.7.1.-, 2.7.1.165, 2.7.1.31), encoded by Lelliottia_amnigena_S47_bc47__testmultiplegenomes.RAST.CDS.4589 or Lelliottia_amnigena_S47_bc47__testmultiplegenomes.RAST.CDS.4588.

Genes: Lelliottia_amnigena_S47_bc47__testmultiplegenomes.RAST.CDS.956, Lelliottia_amnigena_S47_bc47__testmultiplegenomes.RAST.CDS.3933, Lelliottia_amnigena_S47_bc47__testmultiplegenomes.RAST.CDS.4856, Lelliottia_amnigena_S47_bc47__testmultiplegenomes.RAST.CDS.3221, Lelliottia_amnigena_S47_bc47__testmultiplegenomes.RAST.CDS.3220, Lelliottia_amnigena_S47_bc47__testmultiplegenomes.RAST.CDS.3223, Lelliottia_amnigena_S47_bc47__testmultiplegenomes.RAST.CDS.554, Lelliottia_amnigena_S47_bc47__testmultiplegenomes.RAST.CDS.4327, Lelliottia_amnigena_S47_bc47__testmultiplegenomes.RAST.CDS.4183, Lelliottia_amnigena_S47_bc47__testmultiplegenomes.RAST.CDS.205, Lelliottia_amnigena_S47_bc47__testmultiplegenomes.RAST.CDS.4848, Lelliottia_amnigena_S47_bc47__testmultiplegenomes.RAST.CDS.309, Lelliottia_amnigena_S47_bc47__testmultiplegenomes.RAST.CDS.4266, Lelliottia_amnigena_S47_bc47__testmultiplegenomes.RAST.CDS.206, Lelliottia_amnigena_S47_bc47__testmultiplegenomes.RAST.CDS.3189, Lelliottia_amnigena_S47_bc47__testmultiplegenomes.RAST.CDS.3673, Lelliottia_amnigena_S47_bc47__testmultiplegenomes.RAST.CDS.2457, Lelliottia_amnigena_S47_bc47__testmultiplegenomes.RAST.CDS.846, Lelliottia_amnigena_S47_bc47__testmultiplegenomes.RAST.CDS.847, Lelliottia_amnigena_S47_bc47__testmultiplegenomes.RAST.CDS.848, Lelliottia_amnigena_S47_bc47__testmultiplegenomes.RAST.CDS.3515, Lelliottia_amnigena_S47_bc47__testmultiplegenomes.RAST.CDS.4589, Lelliottia_amnigena_S47_bc47__testmultiplegenomes.RAST.CDS.4588